Organism: Sorghum bicolor
Source: MapMan bin assignment (PLAZA 5.0)

Proton:monovalent cation antiporter (16):
LOC8054998, LOC8076826, LOC8068688, LOC8065264, LOC8066107, LOC8079694, LOC8084417, LOC8057841, LOC8071797, LOC8055295, LOC8084418, LOC8077019, Sobic.009G015400, LOC8076988, LOC8066659, LOC8083032

Proton:potassium cation antiporter (4):
LOC8061446, LOC8071480, LOC8076484, LOC8076719

MapMan bin: Solute transport > carrier-mediated transport > CPA superfamily > CPA-2 family
Identifier: 24.2.8.2
Parent bin: Solute transport > carrier-mediated transport > CPA superfamily
Child terms with annotated genes: Solute transport > carrier-mediated transport > CPA superfamily > CPA-2 family > proton:monovalent cation antiporter (CHX) (16); Solute transport > carrier-mediated transport > CPA superfamily > CPA-2 family > proton:potassium cation antiporter (KEA) (4)
